Organism: Homo sapiens

Components:
ZNF593 (Zinc finger protein 593, UniProt O00488)
TNFRSF13B (Tumor necrosis factor receptor superfamily member 13B, UniProt O14836)
CLPX (ATP-dependent clpX-like chaperone, mitochondrial, UniProt O76031)
SCAF4 (SR-related and CTD-associated factor 4, UniProt O95104)
RBM26 (RNA-binding protein 26, UniProt Q5T8P6)
RNF220 (E3 ubiquitin-protein ligase RNF220, UniProt Q5VTB9)
BNC2 (Zinc finger protein basonuclin-2, UniProt Q6ZN30)
RBM23 (Probable RNA-binding protein 23, UniProt Q86U06)
ZNF579 (Zinc finger protein 579, UniProt Q8NAF0)
ZNF524 (Zinc finger protein 524, UniProt Q96C55)
MBD6 (Methyl-CpG-binding domain protein 6, UniProt Q96DN6)
ZFP91 (E3 ubiquitin-protein ligase ZFP91, UniProt Q96JP5)
BAG1 (BAG family molecular chaperone regulator 1, UniProt Q99933)
LSM14B (Protein LSM14 homolog B, UniProt Q9BX40)
YY1AP1 (YY1-associated protein 1, UniProt Q9H869)
RBM27 (RNA-binding protein 27, UniProt Q9P2N5)
SS18L2 (SS18-like protein 2, UniProt Q9UHA2)
MAGED2 (Melanoma-associated antigen D2, UniProt Q9UNF1)
FAF1 (FAS-associated factor 1, UniProt Q9UNN5)
POLDIP2 (Polymerase delta-interacting protein 2, UniProt Q9Y2S7)
NEUROG3 (Neurogenin-3, UniProt Q9Y4Z2)
CHCHD2 (Coiled-coil-helix-coiled-coil-helix domain-containing protein 2, UniProt Q9Y6H1)

hu.MAP: huMAP3_06678.1
Evidence: machine learning method evidence used in automatic assertion (ECO:0008004)

Complex: Predicted complex BAG1-BNC2-CHCHD2-CLPX and others
Complex Portal accession: CPX-23398